A KEGG organism pathway
Organism: Sideroxyarcus emersonii (Prokaryotes > Bacteria > Betaproteobacteria > Sideroxyarcus)
Derived from the reference map by orthology, which does not show that the pathway is active here.

Reaction sequence 1
1) D-Glucose 1-phosphate => dTDP-glucose. dTTP + D-Glucose 1-phosphate <=> Diphosphate + dTDP-glucose (R02328, EC 2.7.7.24). Catalysed by glucose-1-phosphate thymidylyltransferase: MIZ01_2648.
2) dTDP-glucose => dTDP-4-oxo-6-deoxy-D-glucose. dTDP-glucose <=> dTDP-4-oxo-6-deoxy-D-glucose + H2O (R06513, EC 4.2.1.46). Catalysed by dTDP-glucose 4,6-dehydratase: MIZ01_0503, MIZ01_2646.
3) dTDP-4-oxo-6-deoxy-D-glucose <=> dTDP-4-dehydro-beta-L-rhamnose (R06514, EC 5.1.3.13). Catalysed by dTDP-4-dehydrorhamnose 3,5-epimerase: MIZ01_2625, MIZ01_2649.
4) dTDP-4-dehydro-beta-L-rhamnose => dTDP-L-rhamnose. dTDP-L-rhamnose + NADP+ <=> dTDP-4-dehydro-beta-L-rhamnose + NADPH + H+ (R02777, EC 1.1.1.133). Catalysed by dTDP-4-dehydrorhamnose reductase: MIZ01_0500, MIZ01_2650.

Further reactions
* D-Glucose 1-phosphate <=> D-Glucose 6-phosphate (R08639, EC 5.4.2.2). Catalysed by phosphoglucomutase: MIZ01_1120; phosphomannomutase / phosphoglucomutase: MIZ01_1855.
* 1D-myo-Inositol 3-phosphate => myo-Inositol. 1D-myo-Inositol 3-phosphate + H2O <=> myo-Inositol + Orthophosphate (R01187, EC 3.1.3.25). Catalysed by myo-inositol-1(or 4)-monophosphatase: MIZ01_2012, MIZ01_2529.
* D-Glucose => D-Glucose 6-phosphate. ATP + D-Glucose <=> ADP + D-Glucose 6-phosphate (R00299, EC 2.7.1.2). Catalysed by glucokinase: MIZ01_0923.

Compounds on the reference map, across all species
D-Glucose; D-Glucose 6-phosphate; D-Glucose 1-phosphate; myo-Inositol; Streptomycin; dTDP-4-dehydro-beta-L-rhamnose; 2,4,6/3,5-Pentahydroxycyclohexanone; dTDP-glucose; Streptidine 6-phosphate; Streptomycin 6-phosphate; 1-Amino-1-deoxy-scyllo-inositol; Dihydrostreptomycin 6-phosphate; 1-Amino-1-deoxy-scyllo-inositol 4-phosphate; 1-Guanidino-1-deoxy-scyllo-inositol 4-phosphate; 1D-1-Guanidino-3-amino-1,3-dideoxy-scyllo-inositol; dTDP-L-rhamnose; dTDP-L-dihydrostreptose; 1D-myo-Inositol 3-phosphate; 1-Guanidino-1-deoxy-scyllo-inositol; 1D-1-Guanidino-1-deoxy-3-dehydro-scyllo-inositol; O-(1->4)-alpha-L-Dihydrostreptosyl-streptidine 6-phosphate; NDP-N-methyl-L-glucosamine; N1-Amidinostreptamine 6-phosphate; dTDP-4-oxo-6-deoxy-D-glucose

The pathway described above: Streptomycin biosynthesis - Sideroxyarcus emersonii
KEGG pathway seme00521
Class: Metabolism > Biosynthesis of other secondary metabolites

Streptomycin is an aminocyclitol-aminoglycoside antibiotic produced by Streptomyces griseus. Streptomycin consists of aminocyclitol (streptidine), 6-deoxyhexose (streptose), and N-methyl-L-glucosamine moieties, which are formed by independent biosynthetic pathways. All of the moieties are derived from D-glucose. The streptidine moiety is synthesized via myo-inositol, which is then oxidized at C-1 and transaminated to give scyllo-inosamine. After phosphorylation, the compound is transamidinated by arginine. The same procedure is repeated at the C-3 position. The streptose moiety is made from D-glucose via a dTDP-glucose pathway. The exact biosynthetic route for the N-methyl-L-glucosamine moiety is unknown, though the biosynthetic gene cluster have been proposed.

Modules complete in this genome
* dTDP-L-Rha biosynthesis, Glc-1P => dTDP-L-Rha (M00793)

Related pathways
* Polyketide sugar unit biosynthesis
